MapMan bin: RNA biosynthesis > RNA polymerase II-dependent transcription > transcription co-activation > MEDIATOR complex > head module
Species: Lotus japonicus
Database: MapMan bin assignment (MapMan store resource 543)
Identifier: 15.3.4.4.1
Parent bin: RNA biosynthesis > RNA polymerase II-dependent transcription > transcription co-activation > MEDIATOR complex
Child terms with annotated genes: RNA biosynthesis > RNA polymerase II-dependent transcription > transcription co-activation > MEDIATOR complex > head module > component MED6 (1); RNA biosynthesis > RNA polymerase II-dependent transcription > transcription co-activation > MEDIATOR complex > head module > component MED30 (1); RNA biosynthesis > RNA polymerase II-dependent transcription > transcription co-activation > MEDIATOR complex > head module > component MED8 (1); RNA biosynthesis > RNA polymerase II-dependent transcription > transcription co-activation > MEDIATOR complex > head module > component MED11 (3); RNA biosynthesis > RNA polymerase II-dependent transcription > transcription co-activation > MEDIATOR complex > head module > component MED17 (1); RNA biosynthesis > RNA polymerase II-dependent transcription > transcription co-activation > MEDIATOR complex > head module > component MED18 (1); RNA biosynthesis > RNA polymerase II-dependent transcription > transcription co-activation > MEDIATOR complex > head module > component MED19 (3); RNA biosynthesis > RNA polymerase II-dependent transcription > transcription co-activation > MEDIATOR complex > head module > component MED20 (1); RNA biosynthesis > RNA polymerase II-dependent transcription > transcription co-activation > MEDIATOR complex > head module > component MED22 (1); RNA biosynthesis > RNA polymerase II-dependent transcription > transcription co-activation > MEDIATOR complex > head module > component MED28 (1)

RNA biosynthesis > RNA polymerase II-dependent transcription > transcription co-activation > MEDIATOR complex > head module > component MED6 (1):
lotjagi3g1v0373100

RNA biosynthesis > RNA polymerase II-dependent transcription > transcription co-activation > MEDIATOR complex > head module > component MED30 (1):
- lotjagi1g1v0337800

RNA biosynthesis > RNA polymerase II-dependent transcription > transcription co-activation > MEDIATOR complex > head module > component MED8 (1):
lotjagi3g1v0000600_lc

RNA biosynthesis > RNA polymerase II-dependent transcription > transcription co-activation > MEDIATOR complex > head module > component MED11 (3):
lotjagi4g1v0009200 lotjagi5g1v0261400 lotjagi6g1v0288000

RNA biosynthesis > RNA polymerase II-dependent transcription > transcription co-activation > MEDIATOR complex > head module > component MED17 (1):
lotjagi4g1v0269500

RNA biosynthesis > RNA polymerase II-dependent transcription > transcription co-activation > MEDIATOR complex > head module > component MED18 (1):
lotjagi4g1v0369400

RNA biosynthesis > RNA polymerase II-dependent transcription > transcription co-activation > MEDIATOR complex > head module > component MED19 (3):
lotjagi3g1v0392200, lotjagi3g1v0503000, lotjagi6g1v0212500

RNA biosynthesis > RNA polymerase II-dependent transcription > transcription co-activation > MEDIATOR complex > head module > component MED20 (1):
lotjagi4g1v0326300

RNA biosynthesis > RNA polymerase II-dependent transcription > transcription co-activation > MEDIATOR complex > head module > component MED22 (1):
- lotjagi2g1v0449200

RNA biosynthesis > RNA polymerase II-dependent transcription > transcription co-activation > MEDIATOR complex > head module > component MED28 (1):
lotjagi4g1v0404900
